Urea degradation in Tritonibacter multivorans

Class: Nitrogen metabolism. Proteins placed by automatic annotation (unreviewed entries).

Sub-pathway: CO(2) and NH(3) from urea (urease route)
Step 1 of 1: urease (EC 3.5.1.5). Genes: ureA (TRM7557_01539, A0A0P1G8A8), ureB1 (TRM7557_01541, A0A0P1GPM0), ureC1 (TRM7557_01543, A0A0P1GR89)
  urea + 2 H2O + H(+) = hydrogencarbonate + 2 NH4(+) [RHEA:20557]
